1-deoxy-D-xylulose 5-phosphate biosynthesis in Ochrobactrum quorumnocens

Class: Metabolic intermediate biosynthesis. Proteins placed by automatic annotation (unreviewed entries).

Sub-pathway: 1-deoxy-D-xylulose 5-phosphate from D-glyceraldehyde 3-phosphate and pyruvate
Step 1 of 1: 1-deoxy-D-xylulose-5-phosphate synthase (EC 2.2.1.7). Genes: dxs (F3W84_02290, A0A5N1K2F1)
  D-glyceraldehyde 3-phosphate + pyruvate + H(+) = 1-deoxy-D-xylulose 5-phosphate + CO2 [RHEA:12605]
